Virion - Hepatitis viruses - Monopterus albus (swamp eel)
KEGG pathway malb03272
Organism: Monopterus albus (swamp eel) (Eukaryotes > Animals > Fishes > other Teleostei)
The steps and any description are KEGG's general ones. This genome's genes are matched to them by orthology.
Class: Genetic Information Processing > Information processing in viruses

## Genes
* 109951533: dipeptidyl peptidase 4-like [K01278; EC 3.4.14.5]
* fap (109957115): dipeptidyl peptidase 4-like isoform X1 [K01278; EC 3.4.14.5]
* 109953264: melanoma receptor tyrosine-protein kinase-like [K04361; EC 2.7.10.1]
* egfra (109955384): LOW QUALITY PROTEIN: epidermal growth factor receptor-like [K04361; EC 2.7.10.1]
* cldn1 (109951949): claudin-1-like [K06087]
* 109952598: claudin-10-like [K06087]
* 109952599: LOW QUALITY PROTEIN: claudin-10-like [K06087]
* 109952604: LOW QUALITY PROTEIN: claudin-10-like [K06087]
* 109952605: claudin-10-like [K06087]
* cldn19 (109953106): claudin-19 isoform X1 [K06087]
* 109954138: claudin-10-like [K06087]
* cldn23l (109955023): claudin-23-like [K06087]
* 109955663: claudin-34-like [K06087]
* 109955665: putative claudin-24 [K06087]
* cldn5a (109956519): claudin-5 [K06087]
* cldn26 (109957047): putative claudin-24 [K06087]
* 109958076: claudin-10-like [K06087]
* cldn10b (109958131): claudin-10-like isoform X1 [K06087]
* 109958134: claudin-10-like [K06087]
* 109958267: claudin-19-like [K06087]
* cldn35 (109958755): claudin-4-like [K06087]
* cldn2 (109959274): claudin-14-like [K06087]
* cldn7b (109959504): claudin-7 [K06087]
* 109959599: claudin-15-like [K06087]
* cldn34a (109962031): claudin-34-like [K06087]
* cldn33b (109962056): putative claudin-24 [K06087]
* cldni (109963167): claudin-4-like [K06087]
* 109963218: claudin-3-like [K06087]
* 109963223: claudin-4-like [K06087]
* 109963262: claudin-3-like [K06087]
* 109963265: claudin-4-like [K06087]
* cldnf (109963266): claudin-4-like [K06087]
* cldne (109963267): claudin-4-like [K06087]
* 109963268: claudin-4-like [K06087]
* cldna (109963270): claudin-4-like [K06087]
* 109963271: claudin-4-like [K06087]
* cldn12 (109964171): claudin-12 [K06087]
* cldn20 (109964989): claudin-20 isoform X1 [K06087]
* 109965660: claudin-23-like [K06087]
* cldn18 (109965776): claudin-18 [K06087]
* cldnk (109965852): claudin-4-like [K06087]
* cldn15a (109966477): claudin-15 [K06087]
* 109967489: claudin-8-like [K06087]
* 109967525: claudin-8-like [K06087]
* 109967526: claudin-17-like [K06087]
* 109968268: claudin-14-like [K06087]
* cldn18 (109969390): claudin-18-like [K06087]
* cldn11a (109969616): claudin-11 [K06087]
* 109970250: claudin-15-like [K06087]
* 109970448: claudin-4-like [K06087]
* 109970451: claudin-3-like [K06087]
* 109970453: claudin-4-like [K06087]
* 109970455: claudin-4-like [K06087]
* 109970456: claudin-4-like [K06087]
* 109970470: claudin-4-like [K06087]
* 109970492: claudin-4-like [K06087]
* 109970493: claudin-4-like [K06087]
* 109970494: claudin-4-like isoform X1 [K06087]
* 109970510: claudin-like protein ZF-A89 [K06087]
* 109970693: claudin-9-like [K06087]
* cldn1 (109973265): claudin-1 [K06087]
* cldn7a (109973737): claudin-7-A [K06087]
* cldn5b (109974752): claudin-5-like [K06087]
* oclna (109952175): LOW QUALITY PROTEIN: occludin-like [K06088]
* oclnb (109959733): occludin-like isoform X1 [K06088]
* 109961761: occludin-like [K06088]
* 109969352: occludin-like [K06088]
* hspg2 (109951229): basement membrane-specific heparan sulfate proteoglycan core protein [K06255]
* 109967593: CD9 antigen-like isoform X1 [K06460]
* cd9a (109967657): CD9 antigen isoform X1 [K06460]
* cd9r (109974641): CD9 antigen-like isoform X1 [K06460]
* cd63 (109970309): CD63 antigen-like [K06497]
* 109951080: CD81 antigen-like [K06508]
* lamp2 (109955053): lysosome-associated membrane glycoprotein 2 isoform X1 [K06528]
* lamp1a (109964555): lysosome-associated membrane glycoprotein 1 [K06528]
* lamp1b (109965326): lysosome-associated membrane glycoprotein 1-like [K06528]
* epcam (109974107): epithelial cell adhesion molecule [K06737]
* tsg101a (109973567): tumor susceptibility gene 101 protein [K12183]
* chmp4b (109970534): charged multivesicular body protein 4b [K12194]
* 109972406: charged multivesicular body protein 4b [K12194]
* vps4a (109951860): vacuolar protein sorting-associated protein 4A isoform X1 [K12196]
* vps4b (109957619): vacuolar protein sorting-associated protein 4B [K12196]
* 109962068: vacuolar protein sorting-associated protein 4B-like [K12196]
* chmp1a (109951854): charged multivesicular body protein 1a [K12197]
* 109957527: charged multivesicular body protein 1b-2-like [K12197]
* chmp1b (109959511): charged multivesicular body protein 1b [K12197]
* pdcd6ip (109963954): programmed cell death 6-interacting protein isoform X1 [K12200]
* ldlrb (109958485): low-density lipoprotein receptor-like [K12473]
* ldlra (109973478): low-density lipoprotein receptor 1-like [K12473]
* scarb1 (109974761): scavenger receptor class B member 1 isoform X1 [K13885]
* 109956531: sodium\/bile acid cotransporter-like [K14341]
* slc10a1 (109962376): sodium\/bile acid cotransporter [K14341]
* 109967977: sodium\/bile acid cotransporter-like [K14341]
* chmp7 (109954863): charged multivesicular body protein 7 [K15053]
* ist1 (109965891): vacuolar protein sorting-associated protein IST1 [K19476]
* tgoln2 (109954832): trans-Golgi network integral membrane protein [K27870]
